Organism: Zostera marina
Source: MapMan bin assignment (PLAZA 5.0)

Genes assigned to this bin (2):
- Zosma03g05620
- Zosma06g23270

MapMan bin: Secondary metabolism > terpenoids > mevalonate pathway > acetyl-CoA C-acyltransferase
Identifier: 9.1.1.1
Parent bin: Secondary metabolism > terpenoids > mevalonate pathway
